One subsystem of 2763657.3 (emmamglass/ProbioticsAndWomensHealth), a genome-scale metabolic model of Congzhengia minquanensis: 8 reactions and 8 genes.
The model file names no subsystems; reactions are grouped by the subsystem or pathway that their identifiers have in BiGG, VMH, KEGG or MetaCyc, so a group may be only a fragment of its pathway.
Identifiers like acm:AciX9_3274 are KEGG genes, often of other species, which seem to stand in for this genome's matching genes.

1. PYRIDOXINE-4-DEHYDROGENASE-RXN, EC 1.1.1.65
   Pyridoxol + NADP ⇌ Pyridoxal + NADPH + H+  (cytosol)
   Genes: acm:AciX9_3274 or gma:AciX8_4547 or rru:Rru_A1059

2. Rxnbwi-11.D, EC 2.7.1.35
   ATP + Pyridoxal ⇌ Pyridoxal phosphate + ADP + H+  (cytosol)
   Genes: dmi:Desmer_3605

3. O-Phospho-4-hydroxy-L-threonine phospho-lyase (adding water), EC 4.2.3.1
   4-(Phosphonooxy)-threonine + H2O → 4-Hydroxy-L-threonine + Phosphate  (cytosol)
   Genes: tsl:A3L11_05310 or ccl:Clocl_2892

4. 2.7.1.35 (Plastidal), EC 2.7.1.-
   ATP + Pyridoxol ⇌ Pyridoxine phosphate + ADP + H+  (cytosol)
   Genes: dmi:Desmer_3605

5. 2.7.1.35 (Plastidal)
   PM + ATP ⇌ Pyridoxamine phosphate + ADP + H+  (cytosol)
   Genes: dmi:Desmer_3605

6. NAD-dependent threonine 4-phosphate dehydrogenase, EC 1.1.1.262
   NAD + 4-(Phosphonooxy)-threonine ⇌ 2-Amino-3-oxo-4-phosphonooxybutyrate + NADH + H+  (cytosol)
   Genes: rhj:HZY79_12550

7. rxn05116
   H+ + 2-Amino-3-oxo-4-phosphonooxybutyrate → 3-Amino-2-oxopropyl phosphate + CO2  (cytosol)
   Genes: rhj:HZY79_12550

8. O-Phospho-4-hydroxy-L-threonine:2-oxoglutarate aminotransferase, EC 2.6.1.52
   4-(Phosphonooxy)-threonine + 2-Oxoglutarate ⇌ 2-Oxo-3-hydroxy-4-phosphobutanoate + L-Glutamate  (cytosol)
   Genes: ccel:CCDG5_1375

Subsystem: Vitamin B6 metabolism